Glycerol degradation via glycerol kinase pathway in Ureibacillus yapensis

Class: Polyol metabolism. Proteins placed by automatic annotation (unreviewed entries).

Sub-pathway: sn-glycerol 3-phosphate from glycerol
Step 1 of 1: glycerol kinase (EC 2.7.1.30). Genes: glpK (D1B33_06215, A0A396SBR3)
  glycerol + ATP = sn-glycerol 3-phosphate + ADP + H(+) [RHEA:21644]

Sub-pathway: glycerone phosphate from sn-glycerol 3-phosphate (anaerobic route)
Step 1 of 1: glycerol-3-phosphate dehydrogenase (EC 1.1.5.3). Genes: D1B33_01275 (A0A396SDW0)
  a quinone + sn-glycerol 3-phosphate = dihydroxyacetone phosphate + a quinol [RHEA:18977]
